Organism: Eolophus roseicapilla. Proteins placed by automatic annotation (unreviewed entries).

Member: 4-hydroxybenzoate polyprenyltransferase (EC 2.5.1.39). Genes: Ubiad1 (EOLROS_R07455, A0A851XHG2)
  all-trans-decaprenyl diphosphate + 4-hydroxybenzoate = 4-hydroxy-3-(all-trans-decaprenyl)benzoate + diphosphate [RHEA:44564]
  menadiol + (2E,6E,10E)-geranylgeranyl diphosphate = menaquinol-4 + diphosphate [RHEA:74083]
Other members. Genes: Coq8a (EOLROS_R13654, A0A851XDY9)

Pathway: ubiquinone biosynthesis (cofactor biosynthesis) in Eolophus roseicapilla.
